Pathway: Phosphotransferase system (PTS) - Nonomuraea coxensis
KEGG pathway ncx02060
Organism: Nonomuraea coxensis (Prokaryotes > Bacteria > Actinomycetota > Nonomuraea)
Derived from the reference map by orthology, which does not show that the pathway is active here.
Class: Environmental Information Processing > Membrane transport

Interactions and regulation (reference wiring, genes placed by orthology)
- ptsI1/ptsI2 activates ptsH1/ptsH2 by phosphorylation.
- ptsH1/ptsH2 activates crr, ptsG1/ptsG2 and mtlF/mtlA2 by phosphorylation.
- crr is linked to D-Glucose 6-phosphate (relation type not given).
- ptsG1/ptsG2 is linked to N-Acetyl-D-glucosamine 6-phosphate (relation type not given).
- crr is linked to Maltose 6'-phosphate/D-Glucose 6-phosphate (relation type not given).
- crr is linked to Arbutin 6-phosphate/Salicin 6-phosphate/6-Phospho-beta-D-glucosyl-(1,4)-D-glucose (relation type not given).
- crr is linked to N-Acetylmuramic acid 6-phosphate (relation type not given).
- crr is linked to alpha,alpha'-Trehalose 6-phosphate (relation type not given).
- mtlF/mtlA2 is linked to D-Mannitol 1-phosphate (relation type not given).
- D-Glucose is linked to crr (relation type not given).
- pfkB is linked to beta-D-Fructose 1,6-bisphosphate (relation type not given).
- N-Acetyl-D-glucosamine is linked to ptsG1/ptsG2 (relation type not given).
- Maltose/D-Glucose is linked to crr (relation type not given).
- Arbutin/Salicin/Cellobiose is linked to crr (relation type not given).
- alpha,alpha-Trehalose is linked to crr (relation type not given).
- N-Acetylmuramate is linked to crr (relation type not given).
- Mannitol is linked to mtlF/mtlA2 (relation type not given).

Genes
- ptsI1 (Nocox_06215): Phosphoenolpyruvate-protein phosphotransferase [K08483; EC 2.7.3.9]
- ptsI2 (Nocox_18525): Phosphoenolpyruvate-protein phosphotransferase [K08483; EC 2.7.3.9]
- ptsH1 (Nocox_06210): Phosphocarrier protein HPr [K02784]
- ptsH2 (Nocox_18530): Phosphocarrier protein HPr [K02784]
- crr (Nocox_06205): Glucose-specific phosphotransferase enzyme IIA component [K02777; EC 2.7.1.-]
- ptsG1 (Nocox_06175): PTS system glucose-specific EIICB component [K02804; EC 2.7.1.193]
- ptsG2 (Nocox_06185): PTS system glucose-specific EIICB component [K02804; EC 2.7.1.193]
- mtlF (Nocox_18540): Mannitol-specific phosphotransferase enzyme IIA component [K02798; EC 2.7.1.197]
- mtlA2 (Nocox_18550): PTS system mannitol-specific EIICBA component [K02800; EC 2.7.1.197]
- pfkB (Nocox_18555): 6-phosphofructokinase isozyme 2 [K00882; EC 2.7.1.56]
